Mureine biosynthesis in Marinilactibacillus 15R

Genome GCF_001895285.1 (Bacilli); 11 of 11 orthologous groups present.

- MurA, UDP-N-acetylglucosamine enolpyruvyl transferase (COG0766; EC 2.5.1.7): BKP56_RS04750 (WP_072693992.1, 424 aa), BKP56_RS06275 (WP_072694301.1, 433 aa)
- MurB, UDP-N-acetylmuramate dehydrogenase (COG0812; 1.3.1.98): BKP56_RS05315 (WP_072694135.1, 335 aa)
- MurC, UDP-N-acetylmuramate-alanine ligase (COG0773; EC 6.3.2.8): BKP56_RS07530 (WP_072694493.1, 442 aa)
- MurD, UDP-N-acetylmuramoylalanine-D-glutamate ligase (COG0771; EC 6.3.2.9): BKP56_RS07810 (WP_072694540.1, 461 aa)
- MurE, UDP-N-acetylmuramyl tripeptide synthase (COG0769; EC 6.3.2.13): BKP56_RS00180 (WP_072693083.1, 520 aa), BKP56_RS01480 (WP_072693409.1, 483 aa), BKP56_RS02310 (WP_072693534.1, 525 aa), BKP56_RS11010 (WP_072695121.1, 501 aa)
- MurF, UDP-N-acetylmuramyl pentapeptide synthase (COG0770; EC 6.3.2.10): BKP56_RS04770 (WP_072694000.1, 462 aa)
- Rfe, UDP-N-acetylmuramyl pentapeptide phosphotransferase/UDP-N-acetylglucosamine-1-phosphate transferase (COG0472; EC 2.7.8.13): BKP56_RS05775 (WP_072696007.1, 363 aa), BKP56_RS07805 (WP_072694539.1, 322 aa)
- MurG, UDP-N-acetylglucosamine:LPS N-acetylglucosamine transferase (COG0707; EC 2.4.1.227): BKP56_RS07815 (WP_072694541.1, 372 aa)
- MurI, Glutamate racemase (COG0796; EC 5.1.1.3): BKP56_RS12385 (WP_072695473.1, 279 aa)
- DdlA, D-alanine-D-alanine ligase (COG1181; EC 6.3.2.4): BKP56_RS04765 (WP_072693998.1, 350 aa), BKP56_RS08045 (WP_072694582.1, 759 aa)
- Alr, Alanine racemase (COG0787; EC 5.1.1.1): BKP56_RS05110 (WP_072694101.1, 389 aa), BKP56_RS09705 (WP_072694885.1, 352 aa)
